One subsystem of 2025494.3 (emmamglass/ProbioticsAndWomensHealth), a genome-scale metabolic model of Anaerostipes hominis (ex Lee et al. 2021): 22 reactions and 31 genes.
The model file names no subsystems; reactions are grouped by the subsystem or pathway that their identifiers have in BiGG, VMH, KEGG or MetaCyc, so a group may be only a fragment of its pathway.
Identifiers like acac:EYQ97_09705 are KEGG genes, often of other species, which seem to stand in for this genome's matching genes.

reaction | equation | compartment | EC | gene rule | PMID
ATP:shikimate 3-phosphotransferase | Shikimate + ATP <-> ADP + H+ + 3-phosphoshikimate | cytosol | 2.7.1.71 | acac:EYQ97_09705 or acac:EYQ97_01265 | -
3-Phosphoshikimate 1-Carboxyvinyltransferase | Phosphoenolpyruvate + 3-phosphoshikimate -> Phosphate + 5-O--1-Carboxyvinyl-3-phosphoshikimate | cytosol | 2.5.1.19 | acac:EYQ97_11600 | -
Chorismate Synthase | 5-O--1-Carboxyvinyl-3-phosphoshikimate -> Phosphate + Chorismate | cytosol | 4.2.3.5 | acac:EYQ97_12595 | -
Chorismate Mutase | Chorismate -> Prephenate | cytosol | 5.4.99.5 | acac:EYQ97_02005 or acac:EYQ97_13130 or jar:G7057_06415 | -
Prephenate Dehydrogenase | Prephenate + NAD -> NADH + CO2 + p-hydroxyphenylpyruvate | cytosol | 1.3.1.12 | acac:EYQ97_11605 | -
Prephenate Dehydratase | H+ + Prephenate -> H2O + CO2 + Phenylpyruvate | cytosol | 4.2.1.51, 4.2.1.91 | pru:PRU_0284 or acac:EYQ97_13130 or alq:C7Y71_000395 or chri:DK842_08230 or bgz:XH91_17795 or amim:MIM_c06300 or fva:FV113G1_16900 | -
L-arogenate:2-oxoglutarate aminotransferase | Oxaloacetate + Pretyrosine <-> L-Aspartate + Prephenate | cytosol | 2.6.1.57, 2.6.1.78 | mdv:C5Q96_00430 | -
ANS | L-Glutamine + Chorismate -> Pyruvate + L-Glutamate + H+ + Anthranilate | cytosol | 4.1.3.27 | acac:EYQ97_04150 or acac:EYQ97_04145 | -
ANPRT | Anthranilate + PRPP -> N-5-phosphoribosyl-anthranilate + PPi + H+ | cytosol | 2.4.2.18 | daa:AKL17_1428 or acac:EYQ97_04150 | -
Pra Isomerase | N-5-phosphoribosyl-anthranilate <-> 1-(2-carboxyphenylamino)-1-deoxyribulose 5-phosphate | cytosol | 5.3.1.24 | acac:EYQ97_09240 or acac:EYQ97_04160 | -
1-(2-Carboxyphenylamino)-1-deoxy-D-ribulose-5-phosphate | 1-(2-carboxyphenylamino)-1-deoxyribulose 5-phosphate + H+ -> Indoleglycerol phosphate + H2O + CO2 | cytosol | 4.1.1.48 | acac:EYQ97_04155 | -
(1S,2R)-1-C-(Indol-3-Yl)Glycerol 3-Phosphate D-Glyceraldehyde-3-Phosphate-Lyase | Indoleglycerol phosphate <-> indol + Glyceraldehyde3-phosphate | cytosol | 4.1.2.8, 4.2.1.20 | acac:EYQ97_04165 or acac:EYQ97_09270 or acac:EYQ97_01175 or acac:EYQ97_04170 | -
L-Serine hydro-lyase (adding indoleglycerol-phosphate) | L-Serine + indol -> L-Tryptophan + H2O | cytosol | 4.2.1.122, 4.2.1.20 | acac:EYQ97_04165 or acac:EYQ97_09270 or acac:EYQ97_01175 or acac:EYQ97_04170 | -
Chorismate Pyruvate-Lyase (Amino-Accepting; Anthranilate-Forming) | NH3 + Chorismate -> H2O + Pyruvate + H+ + Anthranilate | cytosol | 4.1.3.27 | acac:EYQ97_04150 or acac:EYQ97_04145 | -
L-Arogenate hydro-lyase (decarboxylating) | Pretyrosine + H+ -> H2O + CO2 + L-Phenylalanine | cytosol | 4.2.1.51, 4.2.1.91 | pru:PRU_0284 or acac:EYQ97_13130 or alq:C7Y71_000395 or chri:DK842_08230 or bgz:XH91_17795 or amim:MIM_c06300 or fva:FV113G1_16900 | -
shikimate:NAD+ 3-oxidoreductase | NAD + Shikimate <-> 3-Dehydroshikimate + NADH + H+ | cytosol | 1.1.1.-, 1.1.1.282 | acac:EYQ97_09810 or acac:EYQ97_10450 | -
Shikimate 5-Dehydrogenase | NADP + Shikimate <-> NADPH + H+ + 3-Dehydroshikimate | cytosol | 1.1.1.25, 1.1.1.282 | acac:EYQ97_09810 or acac:EYQ97_10450 | -
3-DEHYDROQUINATE-DEHYDRATASE-RXN | 5-Dehydroquinate <-> H2O + 3-Dehydroshikimate | cytosol | 4.2.1.10 | acac:EYQ97_09800 | -
L-quinate:NADP+ 3-oxidoreductase | Quinate + NADP <-> 5-Dehydroquinate + NADPH + H+ | cytosol | 1.1.1.282 | acac:EYQ97_09810 or acac:EYQ97_10450 | -
L-Quinate:Nad+ 3-Oxidoreductase | Quinate + NAD <-> 5-Dehydroquinate + NADH + H+ | cytosol | 1.1.1.24, 1.1.1.282 | acac:EYQ97_09810 or acac:EYQ97_10450 | -
Dahpsyn-Rxn.N | H2O + Phosphoenolpyruvate + D-Erythrose4-phosphate -> Phosphate + DAHP | cytosol | 2.5.1.54, 4.1.2.15 | acac:EYQ97_12680 or acac:EYQ97_15280 | -
3-Dehydroquinate-Synthase-Rxn.D | DAHP -> Phosphate + 5-Dehydroquinate | cytosol | 4.2.3.4 | acac:EYQ97_06575 | -

Subsystem: Phenylalanine, tyrosine and tryptophan biosynthesis